EMBL GEMs Lactobacillus hayakitensis DSM 18933 JCM 14209: Amino acids and related molecules
Organism: Lactobacillus hayakitensis DSM 18933 JCM 14209
7 reactions and 5 genes.
The model file names no subsystems; reactions are grouped by the subsystem or pathway that their identifiers have in BiGG, VMH, KEGG or MetaCyc, so a group may be only a fragment of its pathway.

1. Tetrahydrodipicolinate acetyltransferase (APATi), EC 2.3.1.-, 2.3.1.89
   Acetyl-CoA + H2O + 2,3,4,5-Tetrahydrodipicolinate → Coenzyme A + N Acetyl L 2 amino 6 oxopimelate  (cytosol)
   Genes: WP_025022349.1

2. Acetyl L L diaminopimelate aminotransferase (APTA1i)
   L-Glutamate + N Acetyl L 2 amino 6 oxopimelate → 2-Oxoglutarate + N6 Acetyl LL 2 6 diaminopimelate  (cytosol)
   Genes: WP_025022029.1

3. N6 acetyl LL 2 6 diaminoheptanedioate amidohydrolase (ADPDA)
   H2O + N6 Acetyl LL 2 6 diaminopimelate ⇌ LL-2,6-Diaminoheptanedioate + Acetate  (cytosol)
   Genes: WP_025022348.1

4. L methionine R oxide reductase  trdrd (METSR_R1)
   Reduced thioredoxin + L methionine R oxide → H2O + L-Methionine + Oxidized thioredoxin  (cytosol)
   Genes: WP_025022282.1

5. L methionine R oxide  H2O2 (METSR_R2)
   Hydrogen peroxide + L-Methionine → H2O + L methionine R oxide  (cytosol)
   Genes: WP_025022282.1

6. L methionine S oxide reductase  H2O2 (METSR_S2)
   Hydrogen peroxide + L-Methionine → H2O + L Methionine S oxide  (cytosol)
   Genes: WP_025022517.1

7. L methionine S oxide reductase  trdrd (METSR_S1), EC 1.8.4.13, 1.8.4.14
   Reduced thioredoxin + L Methionine S oxide → H2O + L-Methionine + Oxidized thioredoxin  (cytosol)
   Genes: WP_025022517.1

Genes: WP_025022348.1, WP_025022349.1, WP_025022029.1, WP_025022282.1, WP_025022517.1